# Glycerolipid metabolism - Microtus oregoni (creeping vole)
KEGG pathway morg00561
Organism: Microtus oregoni (creeping vole) (Eukaryotes > Animals > Mammals > Rodents)
Genes are placed on KEGG's reference pathway by orthology. The organism may not use every step.
Class: Metabolism > Lipid metabolism

Triacylglycerol biosynthesis (module M00089, complete in this genome):
1) sn-Glycerol 3-phosphate => 1-Acyl-sn-glycerol 3-phosphate. sn-Glycerol 3-phosphate + Acyl-CoA <=> 1-Acyl-sn-glycerol 3-phosphate + CoA (R00851, EC 2.3.1.15). Catalysed by glycerol-3-phosphate O-acyltransferase 1/2: Gpam (121454211), 121465781, 121460413; glycerol-3-phosphate O-acyltransferase 3/4: Gpat4 (121462202), Gpat3 (121440964).
2) 1-Acyl-sn-glycerol 3-phosphate => Phosphatidate. Phosphatidate + CoA <=> 1-Acyl-sn-glycerol 3-phosphate + Acyl-CoA (R02241, EC 2.3.1.51). Catalysed by lysophosphatidate acyltransferase: Agpat2 (121463108), Agpat1 (121435289); lysocardiolipin and lysophospholipid acyltransferase: Lclat1 (121433051); lysophospholipid acyltransferase 1/2: Mboat2 (121432356), Mboat1 (121434156); lysophosphatidic acid acyltransferase / lysophosphatidylinositol acyltransferase: Agpat4 (121466286), Agpat3 (121435358); lysophosphatidiate acyltransferase: Agpat5 (121462284).
3) Phosphatidate => 1,2-Diacyl-sn-glycerol. Phosphatidate + H2O <=> 1,2-Diacyl-sn-glycerol + Orthophosphate (R02239, EC 3.1.3.4). Catalysed by phospholipid phosphatase: Plpp1 (121455811), Plpp2 (121459445), Plpp3 (121448357); phosphatidate phosphatase LPIN: 121458880, Lpin3 (121460363), 121438874, 121432364, 121434727; diacylglycerol diphosphate phosphatase / phosphatidate phosphatase: Plpp5 (121462173), Plpp4 (121457767).
4) 1,2-Diacyl-sn-glycerol => Triacylglycerol. Triacylglycerol + CoA <=> 1,2-Diacyl-sn-glycerol + Acyl-CoA (R02251, EC 2.3.1.20). Catalysed by diacylglycerol O-acyltransferase 1: Dgat1 (121461251); diacylglycerol O-acyltransferase 2: 121464703, 121451992, 121458609, 121447603; 2-acylglycerol O-acyltransferase 3: Mogat3 (121445907).

Acylglycerol degradation (module M00098, complete in this genome):
1) Triacylglycerol => 1,2-Diacyl-sn-glycerol. Triacylglycerol + H2O <=> 1,2-Diacyl-sn-glycerol + Fatty acid (R02250, EC 3.1.1.3). Catalysed by bile salt-stimulated lipase: Cel (121463042); patatin-like phospholipase domain-containing protein 3: Pnpla3 (121461275); pancreatic triacylglycerol lipase: 121454067, 121454462; pancreatic lipase-related protein 1: 121454435; pancreatic lipase-related protein 2: 121454492; gastric triacylglycerol lipase: 121454391; patatin-like phospholipase domain-containing protein 2: Pnpla2 (121458007); hepatic triacylglycerol lipase: Lipc (121466235); endothelial lipase: Lipg (121438740).
2) 1,2-Diacyl-sn-glycerol => 1-Acylglycerol. 1,2-Diacyl-sn-glycerol + H2O <=> 1-Acylglycerol + Fatty acid (R02687, EC 3.1.1.3). Catalysed by bile salt-stimulated lipase: Cel; patatin-like phospholipase domain-containing protein 3: Pnpla3; pancreatic triacylglycerol lipase: 121454067, 121454462; pancreatic lipase-related protein 1: 121454435; pancreatic lipase-related protein 2: 121454492; gastric triacylglycerol lipase: 121454391; patatin-like phospholipase domain-containing protein 2: Pnpla2; hepatic triacylglycerol lipase: Lipc; endothelial lipase: Lipg.
3) 1-Acylglycerol => Glycerol. 1-Acylglycerol + H2O <=> Glycerol + Fatty acid (R01351, EC 3.1.1.23). Catalysed by acylglycerol lipase: Mgll (121434743); abhydrolase domain-containing protein 16A: Abhd16a (121435253).

Further reactions:
- Glycerol => sn-Glycerol 3-phosphate. ATP + Glycerol <=> ADP + sn-Glycerol 3-phosphate (R00847, EC 2.7.1.30). Catalysed by glycerol kinase: Gk2 (121460918), 121453639, 121439035, 121441611, 121441960.
- 1-Acylglycerol => 1-Acyl-sn-glycerol 3-phosphate. ATP + 1-Acylglycerol <=> ADP + 1-Acyl-sn-glycerol 3-phosphate (R02757, EC 2.7.1.94). Catalysed by acylglycerol kinase: 121463358, 121435583.
- 1-Acylglycerol => 1,2-Diacyl-sn-glycerol. Acyl-CoA + 1-Acylglycerol <=> CoA + 1,2-Diacyl-sn-glycerol (R03755, EC 2.3.1.22). Catalysed by 2-acylglycerol O-acyltransferase 3: Mogat3; 2-acylglycerol O-acyltransferase 2: 121458967, 121449180; 2-acylglycerol O-acyltransferase 1: Mogat1 (121447571).
- 1,2-Diacyl-sn-glycerol => Phosphatidate. ATP + 1,2-Diacyl-sn-glycerol <=> ADP + Phosphatidate (R02240, EC 2.7.1.107). Catalysed by diacylglycerol kinase (ATP): Dgkh (121461552), Dgke (121456293), Dgki (121463482), Dgka (121457422), Dgkb (121452297), Dgkg (121464889), Dgkk (121444346), Dgkz (121437615), Dgkd (121446912), Dgkq (121433569).
- Digalactosyl-diacylglycerol => 1,2-Diacyl-3-beta-D-galactosyl-sn-glycerol. Digalactosyl-diacylglycerol + H2O <=> 1,2-Diacyl-3-beta-D-galactosyl-sn-glycerol + D-Galactose (R04470, EC 3.2.1.22). Catalysed by alpha-galactosidase: 121436690, 121437100.
- Triacylglycerol => Fatty acid + 1,2-Diacyl-sn-glycerol. Glycerol + Fatty acid <=> Triacylglycerol (R01350, EC 3.1.1.34). Catalysed by lipoprotein lipase: Lpl (121463009).
- 1-Acylglycerol => 1,2-Diacyl-sn-glycerol. 2,3-Dehydroacyl-CoA + 1-Acylglycerol <=> CoA + 1,2-Diacyl-sn-glycerol (R03756, EC 2.3.1.22). Catalysed by 2-acylglycerol O-acyltransferase 3: Mogat3; 2-acylglycerol O-acyltransferase 2: 121458967, 121449180; 2-acylglycerol O-acyltransferase 1: Mogat1.
- Glycerone => Glycerone phosphate. ATP + Glycerone <=> ADP + Glycerone phosphate (R01011, EC 2.7.1.29). Catalysed by triose/dihydroxyacetone kinase / FAD-AMP lyase (cyclizing): Tkfc (121454394).
- Glycerol <=> D-Glyceraldehyde. Glycerol + NAD+ <=> D-Glyceraldehyde + NADH + H+ (R01036, EC 1.1.1.21). Catalysed by aldehyde reductase: 121463349, 121463354, 121463520, 121463521, 121463522, 121463523, 121450442, 121434395, 121435526.
- D-Glyceraldehyde <=> D-Glycerate. D-Glyceraldehyde + NAD+ + H2O <=> D-Glycerate + NADH + H+ (R01752, EC 1.2.1.3). Catalysed by aldehyde dehydrogenase (NAD+): Aldh3a2 (121456717), Aldh1b1 (121458337), Aldh2 (121446413); aldehyde dehydrogenase family 9 member A1: Aldh9a1 (121455143); aldehyde dehydrogenase family 7 member A1: 121443639, 121440676.
- D-Glycerate => 2-Phospho-D-glycerate. D-Glycerate + ATP <=> 2-Phospho-D-glycerate + ADP (R08572, EC 2.7.1.165). Catalysed by glycerate 2-kinase: Glyctk (121464122).
- Glycerol <=> D-Glyceraldehyde. Glycerol + NADP+ <=> D-Glyceraldehyde + NADPH + H+ (R01041, EC 1.1.1.2, 1.1.1.21). Catalysed by alcohol dehydrogenase (NADP+): Akr1a1 (121448154); aldehyde reductase: 121463349, 121463354, 121463520, 121463521, 121463522, 121463523, 121450442, 121434395, 121435526.

Compounds on the reference map, across all species:
UDP-glucose; Acyl-CoA; sn-Glycerol 3-phosphate; D-Glucose 1-phosphate; Glycerone phosphate; Glycerol; Fatty acid; Acyl-[acyl-carrier protein]; Glycerone; 3-Phospho-D-glycerate; D-Glycerate; Phosphatidate; Triacylglycerol; D-Glyceraldehyde; 2-Phospho-D-glycerate; 1,2-Diacyl-sn-glycerol; 1-Acyl-sn-glycerol 3-phosphate; 3-Hydroxypropanal; 1-Acylglycerol; Acyl phosphate; Propane-1,3-diol; 1,2-Diacyl-3-beta-D-galactosyl-sn-glycerol; 3-D-Glucosyl-1,2-diacylglycerol; 2-Acyl-3-O-(beta-D-galactosyl)-sn-glycerol; 1,2-Diacyl-3-[3-(alpha-D-N-acetylneuraminyl)-beta-D-galactosyl]-sn-glycerol; 3-beta-D-Galactosyl-sn-glycerol; Digalactosyl-diacylglycerol; Acyl1-monogalactosyl-diacylglycerol; Diglucosyldiacylglycerol; Glycerophosphoglycoglycerolipid; Lipoteichoic acid; 1,2-Diacyl-3-alpha-D-glucosyl-sn-glycerol; alpha-Kojibiosyldiacylglycerol; UDP-6-sulfoquinovose; Sulfoquinovosyldiacylglycerol; Glycerophosphoglycoglycerolipid; Lipoteichoic acid; 1,2-Diacyl-3-O-[beta-D-galactosyl-(1->6)-beta-D-galactosyl]-sn-glycerol

Modules complete in this genome:
- Acylglycerol degradation (M00098)
- Triacylglycerol biosynthesis (M00089)

Related pathways:
- Glycolysis / Gluconeogenesis; Fatty acid degradation; Glycerophospholipid metabolism
